MapMan bin: Protein modification > phosphorylation > CMGC protein kinase superfamily > CDK protein kinase families > protein kinase (CDK9)
Species: Lactuca sativa
Database: MapMan bin assignment (PLAZA 5.0)
Identifier: 18.4.3.1.8
Parent bin: Protein modification > phosphorylation > CMGC protein kinase superfamily > CDK protein kinase families

Genes assigned to this bin (15):
- Lsat_1_v5_gn_1_13860
- Lsat_1_v5_gn_1_25220
- Lsat_1_v5_gn_2_88240
- Lsat_1_v5_gn_3_24900
- Lsat_1_v5_gn_3_37720
- Lsat_1_v5_gn_3_98561
- Lsat_1_v5_gn_4_66541
- Lsat_1_v5_gn_4_83401
- Lsat_1_v5_gn_5_10481
- Lsat_1_v5_gn_5_21360
- Lsat_1_v5_gn_5_49780
- Lsat_1_v5_gn_6_101680
- Lsat_1_v5_gn_7_104181
- Lsat_1_v5_gn_7_75440
- Lsat_1_v5_gn_9_119560
